Organism: Oryza meyeriana var. granulata

Inferred computationally, by protein orthology, from the curated rice pathway; names of forms and residue numbers follow that pathway's proteins.

Steps:

Step 1: pyruvate + CoA-SH + NAD+ => acetyl-CoA + CO2 + NADH + H+
Inputs: PYR + CoA-SH + NAD+
Outputs: Ac-CoA + CO2 + NADH + H+
Takes place in: mitochondrial matrix
Catalysed by: PDH complex, obsolete pyruvate dehydrogenase activity
Where:
  PYR = pyruvate
  CoA-SH = coenzyme A(4-)
  Ac-CoA = acetyl-CoA(4-)
  PDH complex = complex of 12 LPD E3:FAD complex, 20 PDH E1 heterotetramer, 20 PDH E2 trimer
  LPD E3:FAD complex = complex of FAD, LPDE3
  LPDE3 = any of Homologues of LPDE3-1 (LOC_OS01G22520.1), Homologues of LPDE3-2 (LOC_OS05G06750.1)
  Homologues of LPDE3-1 (LOC_OS01G22520.1) = any of LPDE3-1 (LOC_OS01G22520.1) (GrLcomp101200_c0_seq2), LPDE3-1 (LOC_OS01G22520.1) (GrLcomp101200_c0_seq1), LPDE3-1 (LOC_OS01G22520.1) (GrLcomp100717_c0_seq1), LPDE3-1 (LOC_OS01G22520.1) (GrLcomp100717_c0_seq2)
  Homologues of LPDE3-2 (LOC_OS05G06750.1) = any of LPDE3-2 (LOC_OS05G06750.1) (GrLcomp101200_c0_seq2), LPDE3-2 (LOC_OS05G06750.1) (GrLcomp101200_c0_seq1), LPDE3-2 (LOC_OS05G06750.1) (GrLcomp100717_c0_seq1), LPDE3-2 (LOC_OS05G06750.1) (GrLcomp100717_c0_seq2)
  PDH E1 heterotetramer = complex of 2 Ghost homologue of PDHE1A, 2 Ghost homologue of PDHE1B, 2 FAD
  PDH E2 trimer = complex of 3 Ghost homologue of PDHE2
Leads on, in another pathway, to: oxaloacetate + acetyl-CoA + H2O => citrate + CoA-SH

Genes (4): GrLcomp100717_c0_seq1, GrLcomp100717_c0_seq2, GrLcomp101200_c0_seq1, GrLcomp101200_c0_seq2

Name of the pathway: Mitochondrial pyruvate metabolism
Plant Reactome R-OGR-1119351; GO: pyruvate catabolic process (GO:0042867)

Part of: Generation of precursor metabolites and energy